Metabolic network rhea_PSEAE of Pseudomonas aeruginosa (strain ATCC 15692 / DSM 22644 / CIP 104116 / JCM 14847 / LMG 12228 / 1C / PRS 101 / PAO1): one group of reactions.

- protoporphyrin ferrochelatase: protoporphyrin IX + Fe(2+) <=> heme b + 2 H(+) [generic compartment 1]. Genes: hemH

Group: Lyases: aTP-independent chelatases (EC 4.98)
